One subsystem of Gut microbiome atlas model msp_0300, a genome-scale metabolic model of unclassified Prevotellaceae (metagenomic species pangenome msp_0300): 4 reactions.
The model file names no subsystems; reactions are grouped by the subsystem or pathway that their identifiers have in BiGG, VMH, KEGG or MetaCyc, so a group may be only a fragment of its pathway.

1. 3beta-Hydroxyandrost-5-en-17-one 3-sulfate sulfohydrolase, EC 3.1.6.2
   H2O + Dehydroepiandrosterone sulfate -> Sulfate + H+ + DHA  (cytosol)

2. Cholesterol-sulfate sulfohydrolase, EC 3.1.6.2
   Sulfate + Cholesterol <-> H2O + Cholesterol sulfate  (cytosol)

3. Pregnenolone-sulfate sulfohydrolase, EC 3.1.6.2
   Sulfate + Pregnenolone <-> H2O + Pregnenolone sulfate  (cytosol)

4. Estrone 3-sulfate sulfohydrolase, EC 3.1.6.1
   H2O + Estrone 3-sulfate -> Sulfate + H+ + Estrone  (cytosol)

Subsystem: Steroid hormone biosynthesis